Pathway: Shigellosis - Rahnella aquatilis CIP 78.65 = ATCC 33071
KEGG pathway raq05131
Organism: Rahnella aquatilis CIP 78.65 = ATCC 33071 (Prokaryotes > Bacteria > Enterobacteria > Rahnella)
Derived from the reference map by orthology, which does not show that the pathway is active here.
Class: Human Diseases > Infectious disease: bacterial

[Genes]
  Rahaq2_2531: flagellin/flagellar hook associated protein [K02406]
  Rahaq2_0272: P pilus assembly protein, pilin FimA [K07345]
  Rahaq2_0545: P pilus assembly protein, pilin FimA [K07345]
  Rahaq2_0548: P pilus assembly protein, pilin FimA [K07345]
  Rahaq2_0705: hypothetical protein [K07345]
  Rahaq2_2394: P pilus assembly protein, pilin FimA [K07345]
  Rahaq2_2397: P pilus assembly protein, pilin FimA [K07345]
  Rahaq2_3603: P pilus assembly protein, pilin FimA [K07345]
  Rahaq2_3788: P pilus assembly protein, pilin FimA [K07345]
  Rahaq2_3791: P pilus assembly protein, pilin FimA [K07345]
